Organism: Streptococcus gallolyticus. Proteins placed by automatic annotation (unreviewed entries).

Sub-pathway: iminoaspartate from L-aspartate (oxidase route)
Step 1 of 1: L-aspartate oxidase (EC 1.4.3.16). Genes: SAMN05660328_10769 (A0A1I7J1H2)
  L-aspartate + O2 = iminosuccinate + H2O2 [RHEA:25876]

Sub-pathway: nicotinate D-ribonucleotide from nicotinate
Step 1 of 1: nicotinate phosphoribosyltransferase (EC 6.3.4.21). Genes: SAMN05660328_11220 (A0A1I7JFQ4)
  5-phospho-alpha-D-ribose 1-diphosphate + nicotinate + ATP + H2O = nicotinate beta-D-ribonucleotide + ADP + phosphate + diphosphate [RHEA:36163]

Sub-pathway: quinolinate from iminoaspartate
Step 1 of 1: quinolinate synthase (EC 2.5.1.72). Genes: SAMN05660328_10768 (A0A060RH21)
  iminosuccinate + dihydroxyacetone phosphate = quinolinate + phosphate + 2 H2O + H(+) [RHEA:25888]

Sub-pathway: nicotinate D-ribonucleotide from quinolinate
Step 1 of 1: nicotinate-nucleotide diphosphorylase (carboxylating) (EC 2.4.2.19). Genes: SAMN05660328_10770 (A0A1I7J1J4)
  nicotinate beta-D-ribonucleotide + CO2 + diphosphate = quinolinate + 5-phospho-alpha-D-ribose 1-diphosphate + 2 H(+) [RHEA:12733]

Sub-pathway: deamido-NAD(+) from nicotinate D-ribonucleotide
Step 1 of 1: nicotinate-nucleotide adenylyltransferase (EC 2.7.7.18). Genes: nadD (SAMN05660328_10262, A0A060RK56)
  nicotinate beta-D-ribonucleotide + ATP + H(+) = deamido-NAD(+) + diphosphate [RHEA:22860]

Sub-pathway: NAD(+) from deamido-NAD(+) (ammonia route)
Step 1 of 1: NAD(+) synthase (EC 6.3.1.5). Genes: nadE (SAMN05660328_11219, A0A1H7WPL5)
  deamido-NAD(+) + NH4(+) + ATP = AMP + diphosphate + NAD(+) + H(+) [RHEA:21188]

Pathway: NAD(+) biosynthesis (cofactor biosynthesis) in Streptococcus gallolyticus.
